Organism: Allium sativum
Source: MapMan bin assignment (PLAZA 5.0)

Genes assigned to this bin (1):
- Asa5G04309

MapMan bin: Amino acid metabolism > biosynthesis > glutamate family > glutamate-derived amino acids > ornithine > N-acetylglutamate-5-phosphate reductase
Identifier: 4.1.1.1.1.3
Parent bin: Amino acid metabolism > biosynthesis > glutamate family > glutamate-derived amino acids > ornithine
